Lentibacter algarum DSM 117340

Carbohydrate-active enzymes of this genome, by CAZy family (locus or protein name [GenBank protein]).
Taxonomy ID: 576131
Lineage: cellular organisms; Bacteria; Pseudomonadati; Pseudomonadota; Alphaproteobacteria; Rhodobacterales; Roseobacteraceae; Lentibacter
Glycoside Hydrolases (GH) in 16 proteins; GlycosylTransferases (GT) in 39 proteins; Carbohydrate Esterases (CE) in 2 proteins; Carbohydrate-Binding Modules (CBM) in 4 proteins

GH3 (1): DSM117340_01138 (NagZ) [XCN41880.1]
GH23 (5): DSM117340_00678 [XCN41429.1]; DSM117340_02893 [XCN43590.1]; DSM117340_01657 [XCN42390.1]; DSM117340_01574 (Mltf_2) [XCN42309.1]; DSM117340_00290 (Mltf_1) [XCN41045.1]
GH25 (1): DSM117340_00147 [XCN40904.1]
GH102 (1): DSM117340_03088 [XCN43784.1]
GH103 (4): DSM117340_00243 [XCN40998.1]; DSM117340_00588 [XCN41339.1]; DSM117340_00200 [XCN40955.1]; DSM117340_01746 [XCN42474.1]
GH108 (1): DSM117340_01361 [XCN42098.1]
GHnc (3): DSM117340_01798 [XCN42526.1]; DSM117340_01283 [XCN42021.1]; DSM117340_03231 [XCN43926.1]
GT2 (7): DSM117340_00798 [XCN41545.1]; DSM117340_00807 [XCN41554.1]; DSM117340_00801 [XCN41548.1]; DSM117340_02399 [XCN43121.1]; DSM117340_03015 [XCN43712.1]; DSM117340_03164 [XCN43860.1]; DSM117340_00705 [XCN41455.1]
GT4 (7): DSM117340_00808 (Msha_4) [XCN41555.1]; DSM117340_01630 [XCN42363.1]; DSM117340_03161 [XCN43857.1]; DSM117340_00792 (Msha_1) [XCN41539.1]; DSM117340_00794 (Msha_2) [XCN41541.1]; DSM117340_03266 (Msha_6) [XCN43959.1]; DSM117340_00797 (Msha_3) [XCN41544.1]
GT14 (3): DSM117340_02966 (fragment) [XCN43663.1]; DSM117340_03159 [XCN43855.1]; DSM117340_02967 (fragment) [XCN43664.1]
GT19 (1): DSM117340_01555 (LpxB) [XCN42291.1]
GT26 (1): DSM117340_00811 (TagA) [XCN41558.1]
GT28 (1): DSM117340_01913 (MurG) [XCN42641.1]
GT30 (2): DSM117340_00969 (Waaa_1) [XCN41714.1]; DSM117340_02945 (Waaa_2) [XCN43642.1]
GT30+GT4 (1): DSM117340_03031 (Msha_5) [XCN43728.1]
GT51 (4): DSM117340_02593 (Mtga_2) [XCN43307.1]; DSM117340_01786 (MrcA) [XCN42514.1]; DSM117340_00094 (Mtga_1) (fragment) [XCN40852.1]; DSM117340_03064 (Mtga_3) [XCN43760.1]
GT107+GT107 (1): DSM117340_02150 [XCN42874.1]
GT118 (2): DSM117340_03011 [XCN43708.1]; DSM117340_03010 (fragment) [XCN43707.1]
GT119 (2): DSM117340_01914 (FtsW) [XCN42642.1]; DSM117340_02092 (MrdB) [XCN42817.1]
GTnc (6): DSM117340_01688 [XCN42420.1]; DSM117340_03012 [XCN43709.1]; DSM117340_03006 [XCN43703.1]; DSM117340_00967 [XCN41712.1]; DSM117340_00968 [XCN41713.1]; DSM117340_01686 [XCN42418.1]
CE4 (1): DSM117340_01752 [XCN42480.1]
CE11 (1): DSM117340_01903 (LpxC) [XCN42631.1]
CBM50 (3): DSM117340_02528 (KbP) [XCN43246.1]; DSM117340_01775 [XCN42503.1]; DSM117340_02714 [XCN43421.1]
CBM50+CBM50 (1): DSM117340_01705 [XCN42437.1]